A KEGG organism pathway
Organism: Reichenbachiella agarivorans (Prokaryotes > Bacteria > Bacteroidota > Reichenbachiella)
The steps and any description are KEGG's general ones. This genome's genes are matched to them by orthology.

Reaction sequence 1:
1. D-Fructose 6-phosphate + D-Glyceraldehyde 3-phosphate <=> D-Erythrose 4-phosphate + D-Xylulose 5-phosphate (R01067, EC 2.2.1.1). Catalysed by transketolase: N6H18_00040.
2. D-Erythrose 4-phosphate + D-Fructose 6-phosphate <=> Sedoheptulose 7-phosphate + D-Glyceraldehyde 3-phosphate. Sedoheptulose 7-phosphate + D-Glyceraldehyde 3-phosphate <=> D-Erythrose 4-phosphate + D-Fructose 6-phosphate (R08575, EC 2.2.1.2). Catalysed by transaldolase: fsa (N6H18_00035).
3. Sedoheptulose 7-phosphate + D-Glyceraldehyde 3-phosphate <=> D-Ribose 5-phosphate + D-Xylulose 5-phosphate (R01641, EC 2.2.1.1). Catalysed by transketolase: N6H18_00040.
4. D-Xylulose 5-phosphate <=> D-Ribulose 5-phosphate. D-Ribulose 5-phosphate <=> D-Xylulose 5-phosphate (R01529, EC 5.1.3.1). Catalysed by ribulose-phosphate 3-epimerase: rpe (N6H18_00825).
5. D-Ribulose 5-phosphate <=> D-Ribose 5-phosphate. D-Ribose 5-phosphate <=> D-Ribulose 5-phosphate (R01056, EC 5.3.1.6). Catalysed by ribose 5-phosphate isomerase B: rpiB (N6H18_09315), N6H18_14555.

Reaction sequence 2 (genes listed for only part of it):
1. beta-D-Glucose 6-phosphate => D-Glucono-1,5-lactone 6-phosphate. beta-D-Glucose 6-phosphate + NADP+ <=> D-Glucono-1,5-lactone 6-phosphate + NADPH + H+ (R02736, EC 1.1.1.363, 1.1.1.49). Catalysed by glucose-6-phosphate 1-dehydrogenase: zwf (N6H18_14565). Alternatively: beta-D-Glucose 6-phosphate + NAD+ <=> D-Glucono-1,5-lactone 6-phosphate + NADH + H+ (R10907, EC 1.1.1.363). Catalysed by glucose-6-phosphate 1-dehydrogenase: zwf.
2. D-Glucono-1,5-lactone 6-phosphate => 6-Phospho-D-gluconate. Reaction R02035. No gene is listed for this step.
3. 6-Phospho-D-gluconate => D-Ribulose 5-phosphate. 6-Phospho-D-gluconate + NADP+ <=> D-Ribulose 5-phosphate + CO2 + NADPH + H+ (R01528, EC 1.1.1.44). Catalysed by 6-phosphogluconate dehydrogenase: gndA (N6H18_14560). Alternatively: 6-Phospho-D-gluconate + NAD+ <=> D-Ribulose 5-phosphate + CO2 + NADH + H+ (R10221, EC 1.1.1.343). Catalysed by 6-phosphogluconate dehydrogenase: gndA.
4. D-Ribulose 5-phosphate <=> D-Xylulose 5-phosphate. Reaction R01529 (rpe), as in step 4 of reaction sequence 1.
5. From the product of step 3: D-Ribulose 5-phosphate <=> D-Ribose 5-phosphate. Reaction R01056 (rpiB, N6H18_14555), as in step 5 of reaction sequence 1.
6. D-Ribose 5-phosphate + D-Xylulose 5-phosphate <=> Sedoheptulose 7-phosphate + D-Glyceraldehyde 3-phosphate. Reaction R01641 (N6H18_00040), as in step 3 of reaction sequence 1.
7. Sedoheptulose 7-phosphate + D-Glyceraldehyde 3-phosphate <=> D-Erythrose 4-phosphate + D-Fructose 6-phosphate. Reaction R08575 (fsa), as in step 2 of reaction sequence 1.
8. D-Erythrose 4-phosphate + D-Xylulose 5-phosphate <=> D-Fructose 6-phosphate + D-Glyceraldehyde 3-phosphate. Reaction R01067 (N6H18_00040), as in step 1 of reaction sequence 1.
9. D-Fructose 6-phosphate <=> alpha-D-Glucose 6-phosphate. alpha-D-Glucose 6-phosphate <=> D-Fructose 6-phosphate (R13199, EC 5.3.1.9). Catalysed by glucose-6-phosphate isomerase: pgi (N6H18_13240).
10. alpha-D-Glucose 6-phosphate <=> beta-D-Glucose 6-phosphate (R02739, EC 5.3.1.9). Catalysed by glucose-6-phosphate isomerase: pgi.

Reaction sequence 3 (genes listed for only part of it):
1. D-Ribulose 5-phosphate + Formaldehyde <=> D-arabino-Hex-3-ulose 6-phosphate. Reaction R05338. No gene is listed for this step.
2. D-arabino-Hex-3-ulose 6-phosphate <=> D-Fructose 6-phosphate. Reaction R05339. No gene is listed for this step.
3. D-Fructose 6-phosphate => D-Fructose 1,6-bisphosphate. ATP + D-Fructose 6-phosphate <=> ADP + D-Fructose 1,6-bisphosphate (R00756, EC 2.7.1.11). Catalysed by 6-phosphofructokinase 1: pfkA (N6H18_15615); ATP-dependent phosphofructokinase / diphosphate-dependent phosphofructokinase: N6H18_10075.
4. D-Fructose 1,6-bisphosphate <=> D-Glyceraldehyde 3-phosphate. D-Fructose 1,6-bisphosphate <=> Glycerone phosphate + D-Glyceraldehyde 3-phosphate (R01068, EC 4.1.2.13). Catalysed by fructose-bisphosphate aldolase, class II: fbaA (N6H18_15490), N6H18_18070.

Further reactions:
* 2-Dehydro-3-deoxy-6-phospho-D-gluconate <=> D-Glyceraldehyde 3-phosphate + Pyruvate (R05605, EC 4.1.2.14). Catalysed by 2-dehydro-3-deoxyphosphogluconate aldolase / (4S)-4-hydroxy-2-oxoglutarate aldolase: N6H18_10070.
* D-Ribose 5-phosphate <=> 5-Phospho-alpha-D-ribose 1-diphosphate. ATP + D-Ribose 5-phosphate <=> AMP + 5-Phospho-alpha-D-ribose 1-diphosphate (R01049, EC 2.7.6.1). Catalysed by ribose-phosphate pyrophosphokinase: N6H18_12550.
* 2-Dehydro-3-deoxy-D-gluconate => 2-Dehydro-3-deoxy-6-phospho-D-gluconate. ATP + 2-Dehydro-3-deoxy-D-gluconate <=> ADP + 2-Dehydro-3-deoxy-6-phospho-D-gluconate (R01541, EC 2.7.1.45). Catalysed by 2-dehydro-3-deoxygluconokinase: N6H18_10080, N6H18_15585.
* D-Fructose 6-phosphate <=> D-Fructose 1,6-bisphosphate. Diphosphate + D-Fructose 6-phosphate <=> Orthophosphate + D-Fructose 1,6-bisphosphate (R00764, EC 2.7.1.90). Catalysed by ATP-dependent phosphofructokinase / diphosphate-dependent phosphofructokinase: N6H18_10075.
* D-Fructose 1,6-bisphosphate => D-Fructose 6-phosphate. D-Fructose 1,6-bisphosphate + H2O <=> D-Fructose 6-phosphate + Orthophosphate (R00762, EC 3.1.3.11). Catalysed by fructose-1,6-bisphosphatase II: glpX (N6H18_07830); fructose-1,6-bisphosphatase I: fbp (N6H18_03210); fructose-1,6-bisphosphatase III: N6H18_18025.
* alpha-D-Glucose 6-phosphate <=> beta-D-Fructose 6-phosphate (R02740, EC 5.3.1.9). Catalysed by glucose-6-phosphate isomerase: pgi.
* D-Gluconic acid => 6-Phospho-D-gluconate. ATP + D-Gluconic acid <=> ADP + 6-Phospho-D-gluconate (R01737, EC 2.7.1.12). Catalysed by gluconokinase: N6H18_01705.
* alpha-D-Ribose 1-phosphate <=> D-Ribose 5-phosphate (R01057, EC 5.4.2.2). Catalysed by phosphoglucomutase: N6H18_13595.

The pathway described above: Pentose phosphate pathway - Reichenbachiella agarivorans
KEGG pathway rek00030
Class: Metabolism > Carbohydrate metabolism

Modules complete in this genome:
* PRPP biosynthesis, ribose-5P => PRPP (M00005)
* Pentose phosphate pathway, non-oxidative phase, fructose-6P => ribose-5P (M00007)
* Galacturonate degradation, bacteria, galacturonate => pyruvate + glyceraldehyde-3P (M00631)
